MapMan bin: Cellular respiration > oxidative phosphorylation > cytochrome c reductase complex > peptidase component MPP heterodimer > subunit alpha
Species: Coffea canephora
Database: MapMan bin assignment (PLAZA 5.0)
Identifier: 2.4.3.3.1
Parent bin: Cellular respiration > oxidative phosphorylation > cytochrome c reductase complex > peptidase component MPP heterodimer

Genes assigned to this bin (1):
- Cc06_g10740
